D-alanine biosynthesis in Romboutsia lituseburensis DSM 797

Class: Amino-acid biosynthesis. Proteins placed by automatic annotation (unreviewed entries).

Sub-pathway: D-alanine from L-alanine
Step 1 of 1: alanine racemase (EC 5.1.1.1). Genes: SAMN04515677_102439 (A0A1G9L7H7), SAMN04515677_11383 (A0A1G9TT39)
  L-alanine = D-alanine [RHEA:20249]
